# Ether lipid metabolism - Micromonas pusilla
KEGG pathway mpp00565
Organism: Micromonas pusilla (Eukaryotes > Plants > Green algae > Mamiellophyceae)
Projected from a reference pathway through KEGG orthologs, so not all of it need apply to this organism.
Class: Metabolism > Lipid metabolism

[Reactions]
* O-1-Alk-1-enyl-2-acyl-sn-glycero-3-phosphoethanolamine => 1-(1-Alkenyl)-sn-glycero-3-phosphoethanolamine. O-1-Alk-1-enyl-2-acyl-sn-glycero-3-phosphoethanolamine + H2O <=> 1-(1-Alkenyl)-sn-glycero-3-phosphoethanolamine + Carboxylate (R07379, EC 3.1.1.4). Catalysed by secretory phospholipase A2: MICPUCDRAFT_56482; TAG lipase / steryl ester hydrolase / phospholipase A2 / LPA acyltransferase: MICPUCDRAFT_3862, MICPUCDRAFT_49122.
* O-1-Alk-1-enyl-2-acyl-sn-glycero-3-phosphoethanolamine <=> 1-Alkenyl-2-acylglycerol. O-1-Alk-1-enyl-2-acyl-sn-glycero-3-phosphoethanolamine + CMP <=> 1-Alkenyl-2-acylglycerol + CDP-ethanolamine (R07384, EC 2.7.8.1). Catalysed by ethanolaminephosphotransferase: MICPUCDRAFT_16474.
* 1-Organyl-2-lyso-sn-glycero-3-phosphocholine => 2-Acetyl-1-alkyl-sn-glycero-3-phosphocholine. Acetyl-CoA + 1-Organyl-2-lyso-sn-glycero-3-phosphocholine <=> CoA + 2-Acetyl-1-alkyl-sn-glycero-3-phosphocholine (R03437, EC 2.3.1.67). Catalysed by lysophosphatidylcholine acyltransferase / lyso-PAF acetyltransferase: MICPUCDRAFT_53037; lysophospholipid acyltransferase: MICPUCDRAFT_23556.
* 1-Organyl-2-lyso-sn-glycero-3-phosphocholine => 1-Radyl-2-acyl-sn-glycero-3-phosphocholine. Acyl-CoA + 1-Organyl-2-lyso-sn-glycero-3-phosphocholine <=> CoA + 1-Radyl-2-acyl-sn-glycero-3-phosphocholine (R03438, EC 2.3.1.23). Catalysed by lysophosphatidylcholine acyltransferase / lyso-PAF acetyltransferase: MICPUCDRAFT_53037.
* 1-Radyl-2-acyl-sn-glycero-3-phosphocholine => 1-Organyl-2-lyso-sn-glycero-3-phosphocholine. 1-Radyl-2-acyl-sn-glycero-3-phosphocholine + H2O <=> 1-Organyl-2-lyso-sn-glycero-3-phosphocholine + Carboxylate (R07387, EC 3.1.1.4). Catalysed by secretory phospholipase A2: MICPUCDRAFT_56482; TAG lipase / steryl ester hydrolase / phospholipase A2 / LPA acyltransferase: MICPUCDRAFT_3862, MICPUCDRAFT_49122.
* 1-Alkyl-2-acylglycerol => 1-Alkyl-2-acylglycerophosphoethanolamine. CDP-ethanolamine + 1-Alkyl-2-acylglycerol <=> CMP + 1-Alkyl-2-acylglycerophosphoethanolamine (R06364, EC 2.7.8.1). Catalysed by ethanolaminephosphotransferase: MICPUCDRAFT_16474.
